A KEGG organism pathway
Organism: Parageobacillus sp. KH3-4 (Prokaryotes > Bacteria > Bacilli > Parageobacillus)
Derived from the reference map by orthology, which does not show that the pathway is active here.

Genes:
- cwlD (PspKH34_01430): germination-specific N-acetylmuramoyl-L-alanine amidase [K01448; EC 3.5.1.28]
- PspKH34_03130: hypothetical protein [K01448; EC 3.5.1.28]
- cwlC_1 (PspKH34_05540): sporulation-specific N-acetylmuramoyl-L-alanine amidase [K01448; EC 3.5.1.28]
- cwlC_2 (PspKH34_33180): sporulation-specific N-acetylmuramoyl-L-alanine amidase [K01448; EC 3.5.1.28]
- yrvJ (PspKH34_36190): putative N-acetylmuramoyl-L-alanine amidase YrvJ [K01448; EC 3.5.1.28]
- PspKH34_11670: transpeptidase [K19236]
- PspKH34_32320: hypothetical protein [K19236]
- htrB (PspKH34_34680): serine protease Do-like HtrB [K04771; EC 3.4.21.107]

Name of this pathway: Cationic antimicrobial peptide (CAMP) resistance - Parageobacillus sp. KH3-4
KEGG pathway parg01503
Class: Human Diseases > Drug resistance: antimicrobial
